L-rhamnose degradation in Bacteroides stercoris

Class: Carbohydrate degradation. Proteins placed by automatic annotation (unreviewed entries).

Sub-pathway: glycerone phosphate from L-rhamnose
Step 1 of 3: L-rhamnose isomerase (EC 5.3.1.14). Genes: rhaA (AA415_01237, A0A108TA36)
  L-rhamnopyranose = L-rhamnulose [RHEA:23160]
